Pathway: Pentose and glucuronate interconversions - Natronorubrum aibiense
KEGG pathway nas00040
Organism: Natronorubrum aibiense (Prokaryotes > Archaea > Methanobacteriota > Natronorubrum)
Genes are placed on KEGG's reference pathway by orthology. The organism may not use every step.
Class: Metabolism > Carbohydrate metabolism

[Reactions]
- UDP-glucose <=> UDP-glucuronate. UDP-glucose + H2O + 2 NAD+ <=> UDP-glucuronate + 2 NADH + 2 H+ (R00286, EC 1.1.1.22). Catalysed by UDPglucose 6-dehydrogenase: GCU68_02020, GCU68_07015.
- Xylitol <=> D-Xylulose. Xylitol + NAD+ <=> D-Xylulose + NADH + H+ (R01896, EC 1.1.1.14). Catalysed by L-iditol 2-dehydrogenase: GCU68_19230.
- 2,5-Dioxopentanoate => 2-Oxoglutarate. 2,5-Dioxopentanoate + NADP+ + H2O <=> 2-Oxoglutarate + NADPH + H+ (R00264, EC 1.2.1.26). Catalysed by 2,5-dioxopentanoate dehydrogenase: GCU68_19520.
- D-Xylose => D-Xylono-1,4-lactone. D-Xylose + NADP+ <=> D-Xylono-1,4-lactone + NADPH + H+ (R12643, EC 1.1.1.424). Catalysed by D-xylose 1-dehydrogenase (NADP+, D-xylono-1,4-lactone-forming): GCU68_19960.
- 4-Deoxy-L-threo-hex-4-enopyranuronate <=> 5-Dehydro-4-deoxy-D-glucuronate (R13196, EC 4.2.99.25). Catalysed by unsaturated pyranuronate lyase: GCU68_03320.
